Target: Tigd5
Organism: Mus musculus (translated from human by orthology)
Identifier: Q499M4
Protein name: Tigger transposable element derived 5

Regulation collected from pathway and interaction resources:
1. E2f4 (Transcription factor E2F4) regulates transcription of Tigd5 [HTRIdb; PMID 17531812]